IAA biosynthesis II

Organism: Zea mays
Source: Plant Reactome R-ZMA-1119580; GO: indoleacetic acid conjugate metabolic process (GO:0033473)

Inferred computationally, by protein orthology, from the curated rice pathway; names of forms and residue numbers follow that pathway's proteins.

Parent pathway: Hormone signaling, transport, and metabolism

Steps (the source gives no order):

Reaction 1: indole-3-acetyl-ala+H2O->indole-3-acetate+L-alanine
Reaction: indole-3-acetyl-ala + H2O -> IAA + L-Ala
Takes place in: cytosol
Catalyst: IAA-amino acid hydrolase, hydrolase activity, acting on carbon-nitrogen (but not peptide) bonds, in linear amides (EC 3.5.1)
Where:
  indole-3-acetyl-ala = N-(indole-3-acetyl)-L-alanine
  IAA = indole-3-acetic acid
  L-Ala = L-alanine zwitterion
  IAA-amino acid hydrolase = any of LOC100274316, LOC100284479, LOC100191730, LOC100274355

Reaction 2: indole-3-acetyl-leu+H2O->indole-3-acetate+L-leucine
Reaction: indole-3-acetyl-leu + H2O -> L-Leu + IAA
Takes place in: cytosol
Where:
  indole-3-acetyl-leu = N-(indole-3-acetyl)-L-leucine
  L-Leu = L-leucine zwitterion

Genes (4): LOC100191730, LOC100274316, LOC100274355, LOC100284479